Organism: Sphingomonas rhizophila. Proteins placed by automatic annotation (unreviewed entries).

Sub-pathway: UDP from UMP (UMPK route)
Step 1 of 1: UMP kinase (EC 2.7.4.22). Genes: pyrH (H9L12_05145, A0A7G9SDI6)
  UMP + ATP = UDP + ADP [RHEA:24400]

Sub-pathway: CTP from UDP
Step 2 of 2: CTP synthase (glutamine hydrolyzing) (EC 6.3.4.2). Genes: pyrG (H9L12_05705, A0A7G9SDS0)
  UTP + L-glutamine + ATP + H2O = CTP + L-glutamate + ADP + phosphate + 2 H(+) [RHEA:26426]
  UTP + NH4(+) + ATP = CTP + ADP + phosphate + 2 H(+) [RHEA:16597]
  L-glutamine + H2O = L-glutamate + NH4(+) [RHEA:15889]

Pathway: CTP biosynthesis via de novo pathway (pyrimidine metabolism) in Sphingomonas rhizophila.
